EMBL GEMs Pseudoalteromonas denitrificans DSM 6059, a genome-scale metabolic model of Pseudoalteromonas denitrificans DSM 6059: subsystems with one or two reactions
The model file names no subsystems; reactions are grouped by the subsystem or pathway that their identifiers have in BiGG, VMH, KEGG or MetaCyc, so a group may be only a fragment of its pathway.

1. 3-oxoadipate CoA-transferase, EC 2.8.3.6
   Succinyl-CoA + 3-Oxoadipate => 3-Oxoadipyl-CoA + Succinate  (cytosol)
   Genes: WP_091981184.1 and WP_091981187.1
Subsystem: Aromatic Compounds Degradation, B Ketoadipate pathway

1. 3-oxoadipyl-CoA thiolase, EC 2.3.1.174
   CoA + 3-Oxoadipyl-CoA => Acetyl-CoA + Succinyl-CoA  (cytosol)
   Genes: WP_091981194.1
Subsystem: Benzoate degradation

1. 4-Aminobutyraldehyde:NAD+ oxidoreductase, EC 1.2.1.3
   4-Aminobutanal + H2O + NADP+ => 4-Aminobutanoate + 2 H+ + NADPH  (cytosol)
   Genes: WP_091982791.1
Subsystem: Urea cycle and metabolism of amino groups

1. Acylphosphatase (2), EC 3.6.1.7
   Acetyl phosphate + H2O => Acetate + H+ + Phosphate  (cytosol)
   Genes: WP_091983649.1
Subsystem: Pyruvate Met

1. 4 amino 5 hydroxymethyl 2 methylpyrimidine synthetase
   5-amino-1-(5-phospho-D-ribosyl)imidazole + H2O => 4-Amino-5-hydroxymethyl-2-methylpyrimidine + Glycolaldehyde + 0.5 O2 + Phosphate  (cytosol)
Subsystem: Coenzymes and prosthetic groups

1. Phosphoribosylaminoimidazole carboxylase, EC 4.1.1.21
   5-amino-1-(5-phospho-D-ribosyl)imidazole + CO2 <=> 5-amino-1-(5-phospho-D-ribosyl)imidazole-4-carboxylate + H+  (cytosol)
   Genes: WP_091980133.1
Subsystem: IMP Biosynthesis

1. Alcohol dehydrogenase  glycerol  NADP, EC 1.1.1.72
   D-Glyceraldehyde + H+ + NADPH => Glycerol + NADP+  (cytosol)
   Genes: WP_091981634.1 or WP_091989923.1
2. D-Glyceraldehyde dehydrogenase, EC 1.2.1.3
   D-Glyceraldehyde + H2O + NAD+ => (R)-Glycerate + 2 H+ + NADH  (cytosol)
   Genes: WP_091982791.1
Subsystem: Glycerolipid metabolism

1. Anthranilate synthase 2, EC 4.1.3.27
   Chorismate + Ammonium => Anthranilate + H+ + H2O + Pyruvate  (cytosol)
   Genes: WP_091988834.1 and WP_091988837.1
Subsystem: Phenylalanine, tyrosine and tryptophan biosynthesis

1. BC10 new
   2 H+ [cytosol] + 2 Ferricytochrome c-553 [cytosol] + Menaquinol 6 [cytosol] => 4 H+ [extracellular space] + Menaquinone 6 [cytosol] + 2 Ferrocytochrome c-553 [cytosol]
2. NDH 1
   3 H+ [cytosol] + NADPH [cytosol] + Menaquinone 6 [cytosol] => NADP+ [cytosol] + 2 H+ [extracellular space] + Menaquinol 6 [cytosol]
Subsystem: Respiratory chain

1. Betaine-aldehyde dehydrogenase, EC 1.2.1.8
   Betaine aldehyde + H2O + NAD+ => Glycine betaine + 2 H+ + NADH  (cytosol)
   Genes: WP_091983314.1 or WP_091983877.1
2. SER AL, EC 4.3.1.19
   L-Serine => H+ + Pyruvate + Ammonia  (cytosol)
   Genes: WP_091988564.1
Subsystem: Glycine, serine and threonine metabolism

1. Betaine-aldehyde dehydrogenase, EC 1.2.1.8
   Betaine aldehyde + H2O + NADP+ => Glycine betaine + 2 H+ + NADPH  (cytosol)
   Genes: WP_091983314.1
Subsystem: Alternate Carbon and Nitrogen source, Amines and Polyamines Metabolism

1. Catechol 2 3 dioxygenase, EC 1.13.11.2
   O2 + Catechol => 2-Hydroxymuconate semialdehyde  (cytosol)
   Genes: WP_091984773.1
2. 2 hydroxymuconic semi aldehyde, EC 3.7.1.9
   H2O + 2-Hydroxymuconate semialdehyde => Formate + 2 H+ + 2-Oxopent-4-enoate  (cytosol)
Subsystem: Aromatic Compounds Degradation, Toluene Pathway

1. CCP, EC 1.11.1.5
   2 H+ + Hydrogen peroxide + 2 Ferrocytochrome c-553 => 2 H2O + 2 Ferricytochrome c-553  (cytosol)
   Genes: WP_091978842.1
Subsystem: ROS Detoxification

1. Choline dehydrogenase, EC 1.1.1.1
   Choline + NAD+ => Betaine aldehyde + H+ + NADH  (cytosol)
   Genes: WP_091979916.1 or WP_091983312.1
Subsystem: Other Amino Acid Metabolism

1. Choline dehydrogenase  FAD dependent, EC 1.1.99.1
   Choline + FAD => Betaine aldehyde + FADH2  (cytosol)
   Genes: WP_091983879.1
Subsystem: Other function

1. GTP cyclohydrolase II
   GTP + 3 H2O => Formate + 2 H+ + Diphosphate + 2 5 Diamino 6 hydroxy 4 5 phosphoribosylamino pyrimidine  (cytosol)
   Genes: WP_091978850.1 or WP_091979093.1
2. Diaminohydroxyphosphoribosylaminopyrimidine deaminase
   H+ + H2O + 2 5 Diamino 6 hydroxy 4 5 phosphoribosylamino pyrimidine => 5-Amino-6-(5'-phosphoribosylamino)uracil + Ammonium  (cytosol)
Subsystem: Riboflavin metabolism

1. 6,7-dihydropteridine reductase, EC 1.5.1.34
   H+ + NADH + 6,7-Dihydrobiopterin => NAD+ + Tetrahydrobiopterin  (cytosol)
   Genes: WP_091982560.1
Subsystem: Tetrahydrobiopterin

1. 3-hydroxyacyl-CoA dehydratase (3-hydroxyisobutyryl-CoA) (mitochondria), EC 4.2.1.17
   H2O + 2-Methylprop-2-enoyl-CoA => (S)-3-Hydroxyisobutyryl-CoA  (cytosol)
Subsystem: Valine, leucine and isoleucine degradation

1. Flavodoxin reductase (NADPH)
   2 Flavodoxin semi oxidized + NADPH => 2 Flavodoxin reduced + H+ + NADP+  (cytosol)
   Genes: (WP_091979973.1 and WP_091982445.1) or (WP_091979973.1 and WP_091984419.1)
Subsystem: Iron uptake and metabolism

1. Glycolate oxidase, EC 1.1.3.15
   Glycolate + O2 => Glyoxylate + Hydrogen peroxide  (cytosol)
   Genes: WP_091980833.1
2. Glyoxylate oxidase
   Glyoxylate + H2O + NAD+ => 2 H+ + NADH + Oxalate  (cytosol)
   Genes: WP_091982791.1
Subsystem: Glyoxylate and dicarboxylate metabolism

1. Glyoxalase I; Ni-dependent, EC 4.4.1.5
   (R)-S-Lactoylglutathione <=> Reduced glutathione + Methylglyoxal  (cytosol)
   Genes: WP_091982510.1
Subsystem: Calvin cycle/Pentose phosphate pathway

1. Glutathione peridoxase, EC 1.11.1.9
   2 Reduced glutathione + Hydrogen peroxide => Oxidized glutathione + 2 H2O  (cytosol)
   Genes: WP_091984569.1
2. Glutathione hydralase (periplasmic), EC 3.4.19, 3.4.19.13
   Reduced glutathione + H2O => Cys-Gly + L-Glutamate  (cytosol)
Subsystem: Glutathione metabolism

1. HCO3 equilibration reaction, EC 4.2.1.1
   CO2 + H2O <=> H+ + Bicarbonate  (cytosol)
   Genes: WP_091988570.1 (can also be spontaneous)
Subsystem: Butanoate metabolism

1. Hydroxymethylglutaryl-CoA lyase, EC 4.1.3.4
   Hydroxymethylglutaryl CoA => Acetoacetate + Acetyl-CoA  (cytosol)
   Genes: WP_091984357.1
Subsystem: Terpenoid backbone biosynthesis

1. Isocitrate dehydrogenase (NAD), EC 1.1.1.41
   Isocitrate + NAD+ <=> 2-Oxoglutarate + CO2 + NADH  (cytosol)
   Genes: WP_091980995.1
Subsystem: Citrate cycle (TCA cycle)

1. Potassium transport out via proton antiport
   Potassium [cytosol] + H+ [extracellular space] => H+ [cytosol] + Potassium [extracellular space]
   Genes: WP_091979586.1 or WP_091979588.1 or WP_091979590.1 or WP_091979594.1 or WP_091990029.1
Subsystem: Channel-type facilitator

1. Alpha glucosidase, EC 3.2.1.20
   H2O + Maltose => 2 D-Glucose  (cytosol)
   Genes: WP_091983551.1
2. Maltose phosphorylase, EC 2.4.1.8
   Maltose + Phosphate => D-Glucose + Beta D Glucose 1 phosphate  (cytosol)
   Genes: WP_091984291.1
Subsystem: Starch and sucrose metabolism

1. Mannose 1 phosphate guanylyltransferase, EC 2.7.7.13
   GTP + H+ + D-Mannose 1-phosphate => GDP-D-mannose + Diphosphate  (cytosol)
   Genes: WP_091983557.1
Subsystem: Fructose and mannose metabolism

1. 5-Methylcytosine aminohydrolase, EC 3.5.4.1
   H+ + H2O + 5-Methylcytosine <=> Ammonium + Thymine  (cytosol)
   Genes: WP_091990150.1
Subsystem: Nucleotide Metabolism

1. 2C-methyl-D-erythritol 2,4 cyclodiphosphate dehydratase
   2-C-methyl-D-erythritol 2,4-cyclodiphosphate + H+ => 1-hydroxy-2-methyl-2-(E)-butenyl 4-diphosphate + H2O  (cytosol)
   Genes: WP_091983691.1
Subsystem: Polyprenyl Metabolism

1. (S)-Methylmalonate semialdehyde:NAD+ oxidoreductase (CoA-propanoylating), EC 1.2.1.27
   CoA + NAD+ + (S)-Methylmalonate semialdehyde => CO2 + NADH + Propanoyl-CoA  (cytosol)
   Genes: WP_091980211.1
Subsystem: Propanoate metabolism

1. 5,10-methylenetetrahydrofolate reductase (Ferredoxin) Electron bifurcating
   H+ + 5,10-Methylenetetrahydrofolate + 2 NADH + Ferredoxin (oxidized form 4:2) <=> 5-Methyltetrahydrofolate + 2 NAD+ + Ferredoxin (reduced form 4:2)  (cytosol)
Subsystem: Wood Ljungadhl Pathway

1. Ammomnium proton dissociation
   H+ + Ammonia <=> Ammonium  (cytosol)
   Genes: none (spontaneous)
Subsystem: Other

1. Nucleoside-triphosphatase (ATP), EC 3.6.4.9
   ATP + H2O => ADP + H+ + Phosphate  (cytosol)
   Genes: WP_091979678.1 or WP_091979743.1 or WP_091987104.1
2. ATP maintenance requirement, EC 3.6.1.15, 3.6.1.3, 3.6.1.5
   ATP + H2O => ADP + H+ + Phosphate  (cytosol)
   Genes: none (spontaneous)
Subsystem: Biomass and maintenance functions

1. Nitrate reductase
   2 H+ [cytosol] + Nitrate [cytosol] + Menaquinol 7 [cytosol] => H2O [cytosol] + Nitrite [cytosol] + 2 H+ [extracellular space] + Menaquinone 7 [cytosol]
Subsystem: Membrane bioenergetics

1. NTRARz
   Nitrate + Reduced thioredoxin => H2O + Nitrite + Oxidized thioredoxin  (cytosol)
   Genes: WP_091991261.1
Subsystem: Nitrite metabolism

1. L-Phenylalanine,tetrahydrobiopterin:oxygen oxidoreductase (4-hydroxylating) Phenylalanine, tyrosine and tryptophan biosynthesis EC:1.14.16.1
   O2 + L-Phenylalanine + Tetrahydrobiopterin => H2O + L-Tyrosine + 6,7-Dihydrobiopterin  (cytosol)
   Genes: WP_091984863.1
Subsystem: Homogentisate Pathway

1. Pullulane hydrolysis by alpha-1,6 pullulanase and ?
   399 H2O + Pullulan (n=1200 repeat units, alpha-1,4 and alph-1,6 bounds) => 400 Maltotriose  (extracellular space)
   Genes: WP_091988381.1
Subsystem: Starch metabolism

1. Serine-pyruvate aminotransferase, EC 2.6.1.51
   Pyruvate + L-Serine <=> L-Alanine + Hydroxypyruvate  (cytosol)
   Genes: WP_091980688.1
Subsystem: Alanine, aspartate and glutamate metabolism

1. Succinyl-coA reductase (NADPH), EC 1.2.1.76
   H+ + NADPH + Succinyl-CoA <=> CoA + NADP+ + Succinic semialdehyde  (cytosol)
   Genes: WP_091985086.1
Subsystem: Oxidoreduction of electron transfer metabolites

1. Succinate transport via ABC system
   ATP [cytosol] + H2O [cytosol] + Succinate [extracellular space] => ADP [cytosol] + H+ [cytosol] + Phosphate [cytosol] + Succinate [cytosol]
   Genes: WP_091985403.1
Subsystem: SUCC transport

1. Sulfite reductase  NADPH2, EC 1.8.1.2
   4 H+ + 3 NADPH + Sulfite => 3 H2O + Hydrogen sulfide + 3 NADP+  (cytosol)
   Genes: WP_091982928.1
Subsystem: Phosphate and sulfur

1. Hydrogen peroxide reductase (thioredoxin), EC 1.11.1.16
   Hydrogen peroxide + Reduced thioredoxin => 2 H2O + Oxidized thioredoxin  (cytosol)
   Genes: (WP_091983592.1 and WP_091990267.1) or (WP_091984043.1 and WP_091990375.1)
Subsystem: Cofactor and Prosthetic Group Metabolism

1. TMDSf, EC 2.1.1.45
   DUMP + Reduced FMN + 5,10-Methylenetetrahydrofolate => DTMP + FMN + 5,6,7,8-Tetrahydrofolate  (cytosol)
Subsystem: Nucleotide interconversion

1. Tryptophan transaminase, EC 2.6.1.27
   2-Oxoglutarate + L-Tryptophan <=> L-Glutamate + Indolepyruvate  (cytosol)
   Genes: WP_091989120.1
Subsystem: Tryptophan metabolism